O-Antigen repeat unit biosynthesis - Adhaeretor mobilis
KEGG pathway amob00542
Organism: Adhaeretor mobilis (Prokaryotes > Bacteria > Planctomycetota > Adhaeretor)
Genes are placed on KEGG's reference pathway by orthology. The organism may not use every step.
Class: Metabolism > Glycan biosynthesis and metabolism

O-antigen is a repetitive glycan polymer synthesized as the most variable part in the lipopolysaccharide (LPS) biosynthesis (map00541). Structural diversity of O-antigen repeat units results from genetic diversity as summarized here for completely sequenced Escherichia coli genomes, many of which are for pathogenic strains.

Genes
  HG15A2_07860: WecA-like glycosyltransferase [K02851; EC 2.7.8.33, 2.7.8.35]
